Folate biosynthesis in Saccharomyces cerevisiae S288C
Subsystem of ecMitoYeast_batch_w_carriers (mitoYeast-GEM), a genome-scale metabolic model of Saccharomyces cerevisiae S288C. It holds 17 reactions and 9 genes.

1. 4-amino-4-deoxychorismate synthase (No1) (r_0066No1)
   chorismate + L-glutamine + 0.01634 holo_prot_P37254 → 4-amino-4-deoxychorismate + L-glutamate  (cytoplasm)
   Genes: ABZ1 [YNR033W]

2. dihydrofolate synthase (No1) (r_0346No1)
   7,8-dihydropteroate + ATP + L-glutamate + 0.022878 holo_prot_Q12676 → ADP + dihydrofolic acid + H+ + phosphate  (cytoplasm)
   Genes: FOL3 [YMR113W]

3. dihydrofolate reductase (No1) (r_0344No1)
   dihydrofolic acid + H+ + NADPH + 4.5612e-06 holo_prot_P07807 → NADP(+) + THF  (cytoplasm)
   Genes: DFR1 [YOR236W]

4. tetrahydrofolate:L-glutamate gamma-ligase (ADP-forming) (arm) (arm_r_1031)
   ATP + L-glutamate + THF → pmet_r_1031  (cytoplasm)
   Genes: RMA1 [YKL132C] or MET7 [YOR241W]

5. tetrahydrofolate:L-glutamate gamma-ligase (ADP-forming) (No1) (r_1031No1)
   0.00013889 holo_prot_P36001 + pmet_r_1031 → 5,6,7,8-tetrahydrofolyl-L-glutamic acid + ADP + H+ + phosphate  (cytoplasm)
   Genes: RMA1 [YKL132C]

6. tetrahydrofolate:L-glutamate gamma-ligase (ADP-forming) (reversible) (arm) (arm_r_1031_REV)
   5,6,7,8-tetrahydrofolyl-L-glutamic acid + ADP + H+ + phosphate → pmet_r_1031_REV  (cytoplasm)
   Genes: RMA1 [YKL132C] or MET7 [YOR241W]

7. tetrahydrofolate:L-glutamate gamma-ligase (ADP-forming) (reversible) (No1) (r_1031_REVNo1)
   0.00013889 holo_prot_P36001 + pmet_r_1031_REV → ATP + L-glutamate + THF  (cytoplasm)
   Genes: RMA1 [YKL132C]

8. tetrahydrofolate:L-glutamate gamma-ligase (ADP-forming) (reversible) (No2) (r_1031_REVNo2)
   0.00013889 holo_prot_Q08645 + pmet_r_1031_REV → ATP + L-glutamate + THF  (cytoplasm)
   Genes: MET7 [YOR241W]

9. tetrahydrofolate:L-glutamate gamma-ligase (ADP-forming) (No2) (r_1031No2)
   0.00013889 holo_prot_Q08645 + pmet_r_1031 → 5,6,7,8-tetrahydrofolyl-L-glutamic acid + ADP + H+ + phosphate  (cytoplasm)
   Genes: MET7 [YOR241W]

10. dihydrofolate reductase (No1) (r_0345No1)
   dihydrofolic acid + H+ + NADPH + 4.5612e-06 holo_prot_P07807 → NADP(+) + THF  (mitochondrion)
   Genes: DFR1 [YOR236W]

11. dihydroneopterin aldolase (No1) (r_0347No1)
   7,8-dihydroneopterin + 0.0033875 holo_prot_P53848 → 2-amino-6-(hydroxymethyl)-7,8-dihydropteridin-4-ol + glycolaldehyde  (mitochondrion)
   Genes: FOL1 [YNL256W]

12. 2-amino-4-hydroxy-6-hydroxymethyldihydropteridine diphosphokinase (No1) (r_0017No1)
   2-amino-6-(hydroxymethyl)-7,8-dihydropteridin-4-ol + ATP + 0.00012121 holo_prot_P53848 → (2-amino-4-hydroxy-7,8-dihydropteridin-6-yl)methyl trihydrogen diphosphate + AMP + H+  (mitochondrion)
   Genes: FOL1 [YNL256W]

13. dihydropteroate synthase (No1) (r_0351No1)
   (2-amino-4-hydroxy-7,8-dihydropteridin-6-yl)methyl trihydrogen diphosphate + 4-aminobenzoate + 0.0025484 holo_prot_P53848 → 7,8-dihydropteroate + diphosphate  (mitochondrion)
   Genes: FOL1 [YNL256W]

14. dihydropteroate synthase (No1) (r_0350No1)
   2-amino-6-(hydroxymethyl)-7,8-dihydropteridin-4-ol + 4-aminobenzoate + 0.0025484 holo_prot_P53848 → 7,8-dihydropteroate + H2O  (mitochondrion)
   Genes: FOL1 [YNL256W]

15. GTP cyclohydrolase I (No1) (r_0524No1)
   GTP + H2O + 0.0071225 holo_prot_P51601 → 7,8-dihydroneopterin 3'-triphosphate + formate + H+  (cytoplasm)
   Genes: FOL2 [YGR267C]

16. alkaline phosphatase (dihydroneopterin) (No1) (r_0188No1)
   7,8-dihydroneopterin 3'-triphosphate + 3 H2O + 2.3511e-06 holo_prot_P11491 → 7,8-dihydroneopterin + 2 H+ + 3 phosphate  (cytoplasm)
   Genes: PHO8 [YDR481C]

17. GTP cyclohydrolase II (No1) (r_0525No1)
   GTP + 3 H2O + 6.43e-07 holo_prot_P38066 → 2,5-diamino-4-hydroxy-6-(5-phosphoribosylamino)pyrimidine + diphosphate + formate + 2 H+  (cytoplasm)
   Genes: RIB1 [YBL033C]

Genes: FOL1, ABZ1, PHO8, DFR1, FOL3, FOL2, RIB1, RMA1, MET7